Organism: Sus scrofa
Source: Rat Genome Database Pathway Ontology annotations
Evidence codes: ISO sequence orthology

Genes annotated directly: ISO from SMPDB (30):
- ATP1A3 (ATPase Na+/K+ transporting subunit alpha 3)
- GRIN1 (glutamate ionotropic receptor NMDA type subunit 1)
- GRIN3A (glutamate ionotropic receptor NMDA type subunit 3A)
- CACNA1A (calcium voltage-gated channel subunit alpha1 A)
- ADRA1A (adrenoceptor alpha 1A)
- FXYD2 (FXYD domain containing ion transport regulator 2)
- SCN10A (sodium voltage-gated channel alpha subunit 10)
- POMC (proopiomelanocortin)
- GRIN2A (glutamate ionotropic receptor NMDA type subunit 2A)
- SLC6A4 (solute carrier family 6 member 4)
- HTR1A (5-hydroxytryptamine receptor 1A)
- CACNA2D2 (calcium voltage-gated channel auxiliary subunit alpha2delta 2)
- ATP1B3 (ATPase Na+/K+ transporting subunit beta 3)
- ATP1A2 (ATPase Na+/K+ transporting subunit alpha 2)
- SLC6A2 (solute carrier family 6 member 2)
- DRD1 (dopamine receptor D1)
- CHRNB2 (cholinergic receptor nicotinic beta 2 subunit)
- ATP1B2 (ATPase Na+/K+ transporting subunit beta 2)
- KCND2 (potassium voltage-gated channel subfamily D member 2)
- ATP1A1 (ATPase Na+/K+ transporting subunit alpha 1)
- CHRNA4 (cholinergic receptor nicotinic alpha 4 subunit)
- SCN1B (sodium voltage-gated channel beta subunit 1)
- CACNB1 (calcium voltage-gated channel auxiliary subunit beta 1)
- ATP1B4 (ATPase Na+/K+ transporting family member beta 4)
- ATP1A4 (ATPase Na+/K+ transporting subunit alpha 4)
- OPRM1 (opioid receptor mu 1)
- PCSK2 (proprotein convertase subtilisin/kexin type 2)
- KCNIP2 (potassium voltage-gated channel interacting protein 2)
- SLC6A3 (solute carrier family 6 member 3)
- ATP1B1 (ATPase Na+/K+ transporting subunit beta 1)

Pathway: hydrocodone pharmacodynamics pathway
The pathway of hydrocodone-target interaction and of the biochemical or physiological responses to drug. It primarily acts on the mu-opioid receptor. Genetic variations can cause differences in the response of the organism to the drug.
Identifier: PW:0002452
Parent terms: is a hydrocodone drug pathway
